Organism: Lysobacter dokdonensis DS-58. Proteins placed by automatic annotation (unreviewed entries).

Sub-pathway: 1-deoxy-D-xylulose 5-phosphate from D-glyceraldehyde 3-phosphate and pyruvate
Step 1 of 1: 1-deoxy-D-xylulose-5-phosphate synthase (EC 2.2.1.7). Genes: dxs (LF41_617, A0A0A2WEF7)
  D-glyceraldehyde 3-phosphate + pyruvate + H(+) = 1-deoxy-D-xylulose 5-phosphate + CO2 [RHEA:12605]

Pathway: 1-deoxy-D-xylulose 5-phosphate biosynthesis (metabolic intermediate biosynthesis) in Lysobacter dokdonensis DS-58.
